# Methane metabolism - Halodesulfurarchaeum formicicum HTSR1
KEGG pathway halh00680
Organism: Halodesulfurarchaeum formicicum HTSR1 (Prokaryotes > Archaea > Methanobacteriota > Halodesulfurarchaeum)
The steps and any description are KEGG's general ones. This genome's genes are matched to them by orthology.
Class: Metabolism > Energy metabolism

Methane is metabolized principally by methanotrophs and methanogens in the global carbon cycle. Methanotrophs consume methane as the only source of carbon, while methanogens produce methane as a metabolic byproduct. Methylotrophs, which are microorganisms that can obtain energy for growth by oxidizing one-carbon compounds, such as methanol and methane, are situated between methanotrophs and methanogens. Methanogens can obtain energy for growth by converting a limited number of substrates to methane under anaerobic conditions. Three types of methanogenic pathways are known: CO2 to methane, methanol to methane, and acetate to methane. Methanogens use 2-mercaptoethanesulfonate (CoM; coenzyme M) as the terminal methyl carrier in methanogenesis and have four enzymes for CoM biosynthesis. Coenzyme B-Coenzyme M heterodisulfide reductase (Hdr), requiring for the final reaction steps of methanogenic pathway, is divided into two types: cytoplasmic HdrABC in most methanogens and membrane-bound HdrED in Methanosarcina species. In methanotrophs and methyltrophs methane is oxidized to form formaldehyde, which is at the diverging point for further oxidation to CO2 for energy source and assimilation for biosynthesis. There are three pathways that convert formaldehyde to C2 or C3 compounds: serine pathway, ribulose monophosphate pathway, and xylulose monophosphate pathway. The first two pathways are found in prokaryotes and the third is found in yeast. As a special case of methylotrophs, various amines can be used as carbon sources in trimethylamine metabolism.

F420 biosynthesis, archaea (module M00378, complete in this genome):
Step 1: 5-Amino-6-(1-D-ribitylamino)uracil => 5-Amino-5-(4-hydroxybenzyl)-6-(D-ribitylimino)-5,6-dihydrouracil. 5-Amino-6-(1-D-ribitylamino)uracil + L-Tyrosine + S-Adenosyl-L-methionine <=> 5-Amino-5-(4-hydroxybenzyl)-6-(D-ribitylimino)-5,6-dihydrouracil + Iminoglycine + L-Methionine + 5'-Deoxyadenosine (R12161, EC 2.5.1.147). Catalysed by 5-amino-6-(D-ribitylamino)uracil---L-tyrosine 4-hydroxyphenyl transferase: cofH (HTSR_1968).
Step 2: 5-Amino-5-(4-hydroxybenzyl)-6-(D-ribitylimino)-5,6-dihydrouracil => 7,8-Didemethyl-8-hydroxy-5-deazariboflavin. 5-Amino-5-(4-hydroxybenzyl)-6-(D-ribitylimino)-5,6-dihydrouracil + S-Adenosyl-L-methionine <=> 7,8-Didemethyl-8-hydroxy-5-deazariboflavin + Ammonia + L-Methionine + 5'-Deoxyadenosine (R12162, EC 4.3.1.32). Catalysed by 7,8-didemethyl-8-hydroxy-5-deazariboflavin synthase: cofG (HTSR_1969).
Step 3: New starting compound: (2S)-2-Phospholactate => (2S)-Lactyl-2-diphospho-5'-guanosine. (2S)-2-Phospholactate + GTP <=> (2S)-Lactyl-2-diphospho-5'-guanosine + Diphosphate (R09397, EC 2.7.7.68). Catalysed by 2-phospho-L-lactate/phosphoenolpyruvate guanylyltransferase: HTSR_1970.
Step 4: (2S)-Lactyl-2-diphospho-5'-guanosine + 7,8-Didemethyl-8-hydroxy-5-deazariboflavin => Coenzyme F420-0. 7,8-Didemethyl-8-hydroxy-5-deazariboflavin + (2S)-Lactyl-2-diphospho-5'-guanosine <=> Coenzyme F420-0 + GMP (R09398, EC 2.7.8.28). Catalysed by LPPG:FO 2-phospho-L-lactate transferase: HTSR_0535.
Step 5: Coenzyme F420-0 => Coenzyme F420-1. Coenzyme F420-0 + GTP + L-Glutamate <=> Coenzyme F420-1 + GDP + Orthophosphate (R09399, EC 6.3.2.31). Catalysed by coenzyme F420-0:L-glutamate ligase / coenzyme F420-1:gamma-L-glutamate ligase: HTSR_1621.
Step 6: Coenzyme F420-1 => Coenzyme F420. Coenzyme F420-1 + GTP + L-Glutamate <=> Coenzyme F420 + GDP + Orthophosphate (R09400, EC 6.3.2.34). Catalysed by coenzyme F420-0:L-glutamate ligase / coenzyme F420-1:gamma-L-glutamate ligase: HTSR_1621.

Further reactions:
- Glycine => L-Serine. 5,10-Methylenetetrahydrofolate + Glycine + H2O <=> Tetrahydrofolate + L-Serine (R00945, EC 2.1.2.1). Catalysed by glycine hydroxymethyltransferase: glyA (HTSR_0671).
- D-Glycerate => 2-Phospho-D-glycerate. D-Glycerate + ATP <=> 2-Phospho-D-glycerate + ADP (R08572, EC 2.7.1.165). Catalysed by glycerate 2-kinase: gckA (HTSR_1403).
- 2-Phospho-D-glycerate <=> Phosphoenolpyruvate. 2-Phospho-D-glycerate <=> Phosphoenolpyruvate + H2O (R00658, EC 4.2.1.11). Catalysed by enolase 1/2/3: eno (HTSR_0767).
- Phosphoenolpyruvate => Oxaloacetate. Orthophosphate + Oxaloacetate <=> H2O + Phosphoenolpyruvate + CO2 (R00345, EC 4.1.1.31). Catalysed by phosphoenolpyruvate carboxylase: ppc (HTSR_1261).
- 5-Formyl-5,6,7,8-tetrahydromethanopterin <=> 5,10-Methenyltetrahydromethanopterin. 5,10-Methenyltetrahydromethanopterin + H2O <=> 5-Formyl-5,6,7,8-tetrahydromethanopterin + H+ (R03464, EC 3.5.4.27). Catalysed by methenyltetrahydromethanopterin cyclohydrolase: HTSR_0323.
- 5-Methyl-5,6,7,8-tetrahydromethanopterin + Coenzyme M <=> 2-(Methylthio)ethanesulfonate. 5-Methyl-5,6,7,8-tetrahydromethanopterin + Coenzyme M + 2 Sodium cation(side 1) <=> 5,6,7,8-Tetrahydromethanopterin + 2-(Methylthio)ethanesulfonate + 2 Sodium cation(side 2) (R04347, EC 7.2.1.4). Catalysed by tetrahydromethanopterin S-methyltransferase subunit H: mtrH (HTSR_1745).
- Coenzyme M 7-mercaptoheptanoylthreonine-phosphate heterodisulfide => Coenzyme B + Coenzyme M. Coenzyme B + Coenzyme M + 2 Reduced ferredoxin + 2 CO2 + 2 H+ <=> Coenzyme M 7-mercaptoheptanoylthreonine-phosphate heterodisulfide + 2 Oxidized ferredoxin + 2 Formate (R11944, EC 1.8.98.6). Catalysed by formate dehydrogenase (coenzyme F420) alpha subunit: fdhA (HTSR_1736), fdhA2 (HTSR_1740).
- Acetate <=> Acetyl-CoA. ATP + Acetate + CoA <=> AMP + Diphosphate + Acetyl-CoA (R00235, EC 6.2.1.1). Catalysed by acetyl-CoA synthetase: acs1 (HTSR_1608).
- L-Tyrosine => Tyramine. L-Tyrosine <=> Tyramine + CO2 (R00736, EC 4.1.1.25). Catalysed by tyrosine decarboxylase / aspartate 1-decarboxylase: gadD (HTSR_1425).
- Trimethylamine => 2-(Methylthio)ethanesulfonate. Trimethylamine + Coenzyme M <=> 2-(Methylthio)ethanesulfonate + Dimethylamine (R09124, EC 2.1.1.250). Catalysed by trimethylamine---corrinoid protein Co-methyltransferase: HTSR_1676, HTSR_1738.
- Glycerone phosphate <=> D-Fructose 1,6-bisphosphate. D-Fructose 1,6-bisphosphate <=> Glycerone phosphate + D-Glyceraldehyde 3-phosphate (R01068, EC 4.1.2.13). Catalysed by fructose-bisphosphate aldolase, class I: fba (HTSR_1163); fructose-bisphosphate aldolase / 2-amino-3,7-dideoxy-D-threo-hept-6-ulosonate synthase: fba2 (HTSR_1439).
- D-Fructose 1,6-bisphosphate => D-Fructose 6-phosphate. D-Fructose 1,6-bisphosphate + H2O <=> D-Fructose 6-phosphate + Orthophosphate (R00762, EC 3.1.3.11). Catalysed by fructose-1,6-bisphosphatase I: fbp (HTSR_1162).
- L-Serine => 5,10-Methylenetetrahydromethanopterin. L-Serine + 5,6,7,8-Tetrahydromethanopterin <=> 5,10-Methylenetetrahydromethanopterin + Glycine + H2O (R09099, EC 2.1.2.1). Catalysed by glycine hydroxymethyltransferase: glyA.
- 2-Phospho-D-glycerate <=> 3-Phospho-D-glycerate (R01518, EC 5.4.2.12). Catalysed by 2,3-bisphosphoglycerate-independent phosphoglycerate mutase: gpmI (HTSR_1830).
- Phosphoenolpyruvate => Enolpyruvoyl-2-diphospho-5'-guanosine. Phosphoenolpyruvate + GTP <=> Enolpyruvoyl-2-diphospho-5'-guanosine + Diphosphate (R12646, EC 2.7.7.105). Catalysed by 2-phospho-L-lactate/phosphoenolpyruvate guanylyltransferase: HTSR_1970.
- Enolpyruvoyl-2-diphospho-5'-guanosine + 7,8-Didemethyl-8-hydroxy-5-deazariboflavin => Dehydro coenzyme F420-0. Enolpyruvoyl-2-diphospho-5'-guanosine + 7,8-Didemethyl-8-hydroxy-5-deazariboflavin <=> GMP + Dehydro coenzyme F420-0 (R12648, EC 2.7.8.28). Catalysed by LPPG:FO 2-phospho-L-lactate transferase: HTSR_0535.
- Formate => CO2. Formate + NAD+ <=> H+ + CO2 + NADH (R00519, EC 1.17.1.9). Catalysed by formate dehydrogenase major subunit: HTSR_1576; formate dehydrogenase iron-sulfur subunit: HTSR_1575.
- Formate => CO2. Formate + Coenzyme F420 <=> CO2 + Reduced coenzyme F420 (R10797, EC 1.17.98.3). Catalysed by formate dehydrogenase (coenzyme F420) alpha subunit: fdhA, fdhA2.
- Links Coenzyme M + 5-Methyl-H4SPT and 2-(Methylthio)ethanesulfonate + Tetrahydrosarcinapterin. 5-Methyl-H4SPT + Coenzyme M + 2 Sodium cation(side 1) <=> Tetrahydrosarcinapterin + 2-(Methylthio)ethanesulfonate + 2 Sodium cation(side 2) (R12291, EC 7.2.1.4). Catalysed by tetrahydromethanopterin S-methyltransferase subunit H: mtrH.
- Acetyl-CoA => Pyruvate. 2 Reduced ferredoxin + Acetyl-CoA + CO2 + 2 H+ <=> 2 Oxidized ferredoxin + Pyruvate + CoA (R01196, EC 1.2.7.1). Catalysed by pyruvate ferredoxin oxidoreductase alpha subunit: HTSR_0781; pyruvate ferredoxin oxidoreductase beta subunit: korB (HTSR_0782).
- Pyruvate => Phosphoenolpyruvate. ATP + Pyruvate + H2O <=> AMP + Phosphoenolpyruvate + Orthophosphate (R00199, EC 2.7.9.2). Catalysed by pyruvate, water dikinase: ppsA (HTSR_1423).

Compounds on the reference map, across all species:
CO2; Pyruvate; Acetyl-CoA; Acetate; Oxaloacetate; Glycine; Glyoxylate; Formate; L-Serine; Formaldehyde; Phosphoenolpyruvate; L-Tyrosine; D-Fructose 6-phosphate; Tetrahydrofolate; Glycerone phosphate; D-Glyceraldehyde 3-phosphate; Methanol; 5,10-Methylenetetrahydrofolate; (S)-Malate; Hydroxypyruvate; Glycerone; 3-Phospho-D-glycerate; D-Ribulose 5-phosphate; Methylamine; Acetyl phosphate; D-Xylulose 5-phosphate; CO; D-Glycerate; 2-Oxoadipate; D-Fructose 1,6-bisphosphate; Tyramine; Dimethylamine; Trimethylamine; Sulfoacetaldehyde; 2-Phospho-D-glycerate; Methanofuran; Coenzyme F420; Formylmethanofuran; O-Phospho-L-serine; S-Formylglutathione; N-Methyl-L-glutamate; Reduced coenzyme F420; Trimethylamine N-oxide; 5,6,7,8-Tetrahydromethanopterin; 5-Formyl-5,6,7,8-tetrahydromethanopterin; Methane; 3-Phosphonooxypyruvate; Coenzyme M; 2-(Methylthio)ethanesulfonate; 5,10-Methenyltetrahydromethanopterin; L-Malyl-CoA; 5,10-Methylenetetrahydromethanopterin; 5-Methyl-5,6,7,8-tetrahydromethanopterin; Coenzyme B; 5-Amino-6-(1-D-ribitylamino)uracil; Coenzyme M 7-mercaptoheptanoylthreonine-phosphate heterodisulfide; 3-Sulfopyruvate; D-arabino-Hex-3-ulose 6-phosphate; (2R)-O-Phospho-3-sulfolactate; (2R)-3-Sulfolactate; S-(Hydroxymethyl)glutathione; (R)-(Homo)2-citrate; 2-Oxopimelate; 2-Oxosuberate; 7-Oxoheptanoic acid; 7-Mercaptoheptanoic acid; 7-Mercaptoheptanoylthreonine; (-)-threo-Iso(homo)2-citrate; (R)-(Homo)3-citrate; (-)-threo-Iso(homo)3-citrate; 5-Methyl-H4SPT; Tetrahydrosarcinapterin; Coenzyme F420-3; Coenzyme F420-1; Coenzyme F420-0; 7,8-Didemethyl-8-hydroxy-5-deazariboflavin; (2S)-Lactyl-2-diphospho-5'-guanosine; (2S)-2-Phospholactate; cis-(Homo)2-aconitate; cis-(Homo)3-aconitate; gamma-Glutamyltyramine; (5-Formylfuran-3-yl)methyl phosphate; [5-(Aminomethyl)furan-3-yl]methyl phosphate; [5-(Aminomethyl)furan-3-yl]methyl diphosphate; (4-{4-[2-(gamma-L-Glutamylamino)ethyl]phenoxymethyl}furan-2-yl)methanamine; 5-Amino-5-(4-hydroxybenzyl)-6-(D-ribitylimino)-5,6-dihydrouracil; Dehydro coenzyme F420-0; Enolpyruvoyl-2-diphospho-5'-guanosine

Modules complete in this genome:
- F420 biosynthesis, archaea (M00378)

Related pathways:
- Glycolysis / Gluconeogenesis; Pentose phosphate pathway; Glycine, serine and threonine metabolism; Lysine biosynthesis; Glyoxylate and dicarboxylate metabolism; Other carbon fixation pathways; Riboflavin metabolism; Folate biosynthesis; Nitrogen metabolism; Sulfur metabolism
